EMBL GEMs Defluviimonas indica DSM 24802: PHAs Metabolism
Organism: Defluviimonas indica DSM 24802
14 reactions and 1 gene.
The model file names no subsystems; reactions are grouped by the subsystem or pathway that their identifiers have in BiGG, VMH, KEGG or MetaCyc, so a group may be only a fragment of its pathway.

1. DPHAPC100
   CoA + C10:0-Medium-chain length Polyhydroxyalkanoate. -> (R)-Hydroxydecanoyl-CoA + Medium-chain length Polyhydroxyalkanoate growing.  (cytosol)

2. PHAPC100
   (R)-Hydroxydecanoyl-CoA + Medium-chain length Polyhydroxyalkanoate growing. -> CoA + C10:0-Medium-chain length Polyhydroxyalkanoate.  (cytosol)
   Genes: WP_035842097.1

3. PHAPC120
   (R)-3-Hydroxydodecanoyl-CoA + Medium-chain length Polyhydroxyalkanoate growing. -> CoA + C12:0-Medium-chain length Polyhydroxyalkanoate.  (cytosol)
   Genes: WP_035842097.1

4. DPHAPC120
   CoA + C12:0-Medium-chain length Polyhydroxyalkanoate. -> (R)-3-Hydroxydodecanoyl-CoA + Medium-chain length Polyhydroxyalkanoate growing.  (cytosol)

5. PHAPC121
   (R)-Hydroxydodecanoyl-5-en-CoA + Medium-chain length Polyhydroxyalkanoate growing. -> CoA + C12:1-Medium-chain length Polyhydroxyalkanoate.  (cytosol)
   Genes: WP_035842097.1

6. DPHAPC121
   CoA + C12:1-Medium-chain length Polyhydroxyalkanoate. -> (R)-Hydroxydodecanoyl-5-en-CoA + Medium-chain length Polyhydroxyalkanoate growing.  (cytosol)

7. PHAPC140
   (R)-3-hydroxytetradecanoyl-coa + Medium-chain length Polyhydroxyalkanoate growing. -> CoA + C14:0-Medium-chain length Polyhydroxyalkanoate.  (cytosol)
   Genes: WP_035842097.1

8. DPHAPC140
   CoA + C14:0-Medium-chain length Polyhydroxyalkanoate. -> (R)-3-hydroxytetradecanoyl-coa + Medium-chain length Polyhydroxyalkanoate growing.  (cytosol)

9. PHAPC141
   (R)-3-hydroxy-cis-myristol-7-eoyl-CoA + Medium-chain length Polyhydroxyalkanoate growing. -> CoA + C14:1-Medium-chain length Polyhydroxyalkanoate.  (cytosol)
   Genes: WP_035842097.1

10. DPHAPC141
   CoA + C14:1-Medium-chain length Polyhydroxyalkanoate. -> (R)-3-hydroxy-cis-myristol-7-eoyl-CoA + Medium-chain length Polyhydroxyalkanoate growing.  (cytosol)

11. PHAPC60
   (R)-Hydroxyhexanoyl-CoA + Medium-chain length Polyhydroxyalkanoate growing. -> CoA + C6:0-Medium-chain length Polyhydroxyalkanoate  (cytosol)
   Genes: WP_035842097.1

12. DPHAPC60
   CoA + C6:0-Medium-chain length Polyhydroxyalkanoate -> (R)-Hydroxyhexanoyl-CoA + Medium-chain length Polyhydroxyalkanoate growing.  (cytosol)

13. PHAPC80
   (R)-Hydroxyoctanoyl-CoA + Medium-chain length Polyhydroxyalkanoate growing. -> CoA + C8:0-Medium-chain length Polyhydroxyalkanoate.  (cytosol)
   Genes: WP_035842097.1

14. DPHAPC80
   CoA + C8:0-Medium-chain length Polyhydroxyalkanoate. -> (R)-Hydroxyoctanoyl-CoA + Medium-chain length Polyhydroxyalkanoate growing.  (cytosol)